Sulfate assimilation in Aspergillus campestris IBT 28561

Class: Sulfur metabolism. Proteins placed by automatic annotation (unreviewed entries).

Member: sulfate adenylyltransferase (EC 2.7.7.4); adenylyl-sulfate kinase (EC 2.7.1.25). Genes: MET3 (P168DRAFT_323034, A0A2I1DD52)
  sulfate + ATP + H(+) = adenosine 5'-phosphosulfate + diphosphate [RHEA:18133]
  adenosine 5'-phosphosulfate + ATP = 3'-phosphoadenylyl sulfate + ADP + H(+) [RHEA:24152]
